# Vitamin B6 metabolism - Curtobacterium pomorum
KEGG pathway cpom00750
Organism: Curtobacterium pomorum (Prokaryotes > Bacteria > Actinomycetota > Curtobacterium)
The steps and any description are KEGG's general ones. This genome's genes are matched to them by orthology.
Only part of this genome's gene assignments is listed here.
Class: Metabolism > Metabolism of cofactors and vitamins

## Reactions
* 2-Oxo-3-hydroxy-4-phosphobutanoate <=> O-Phospho-4-hydroxy-L-threonine. O-Phospho-4-hydroxy-L-threonine + 2-Oxoglutarate <=> 2-Oxo-3-hydroxy-4-phosphobutanoate + L-Glutamate (R05085, EC 2.6.1.52). Catalysed by phosphoserine aminotransferase: serC (ACGH48_16500).
* D-Ribose 5-phosphate + D-Glyceraldehyde 3-phosphate + L-Glutamine => Pyridoxal phosphate. D-Ribose 5-phosphate + D-Glyceraldehyde 3-phosphate + L-Glutamine <=> Pyridoxal phosphate + L-Glutamate + 3 H2O + Orthophosphate (R10089, EC 4.3.3.6). Catalysed by pyridoxal 5'-phosphate synthase pdxS subunit: pdxS (ACGH48_10040); pyridoxal 5'-phosphate synthase pdxT subunit: pdxT (ACGH48_10045).

## Modules complete in this genome
* Pyridoxal phosphate biosynthesis, R5P + glyceraldehyde-3P + glutamine => pyridoxal-P (M00916)
